A KEGG organism pathway
Organism: Oceanicoccus sagamiensis (Prokaryotes > Bacteria > other Gammaproteobacteria > Oceanicoccus)
Projected from a reference pathway through KEGG orthologs, so not all of it need apply to this organism.

Interactions and regulation (reference wiring, genes placed by orthology)
* Key: -> activation, -| inhibition, => induced expression, =| repressed expression, --- binding, -+- dissociation, ..> indirect effect, -/- lost interaction, ... state change.
* Orthophosphate is linked to BST96_19865 [phoR] (relation type not given)
* BST96_19865 [phoR] -> BST96_19870 [phoB] (phosphorylation)
* Magnesium cation is linked to BST96_15895 [phoQ] (relation type not given)
* BST96_15895 [phoQ] -> BST96_15900 [phoP] (phosphorylation)
* Polymyxin B is linked to BST96_15895 [phoQ] (relation type not given)
* BST96_03635 [csrA] group (BST96_03635 [csrA], BST96_04470 [csrA], BST96_09205 [csrA], BST96_10680 [csrA], BST96_11095 [csrA], BST96_11210 [csrA], BST96_12170 [csrA], BST96_12210 [csrA], BST96_14840 [csrA], BST96_15915 [csrA], BST96_19475 [csrA]) => BST96_12105 [barA]
* BST96_00765 [baeS] -> BST96_00770 [baeR] (phosphorylation)
* Nitrogen is linked to BST96_05275 [glnL] (relation type not given)
* BST96_05275 [glnL] -> BST96_05280 [glnG] (phosphorylation)
* BST96_05280 [glnG] => BST96_02510 [glnA] group (BST96_02510 [glnA], BST96_04725 [glnA], BST96_05250 [glnA], BST96_05265 [glnA], BST96_18745 [glnA])
* BST96_01100 [pilS] -> the complex of BST96_01105 [pilR] + BST96_12475 [rpoN] (phosphorylation)
* the complex of BST96_01105 [pilR] + BST96_12475 [rpoN] => BST96_02250 [pilA]
* the complex of BST96_06065 [pilJ] + BST96_06055 [chpA] + BST96_06070 [pilI] -> BST96_06080 [pilG]; BST96_06075 [pilH] (phosphorylation)
* the complex of BST96_11310 [cheA]/BST96_15710 [cheA] + BST96_04560 [mcp] group (BST96_04560 [mcp], BST96_04855 [mcp], BST96_05965 [mcp], BST96_07465 [mcp], BST96_11295 [mcp], BST96_11315 [mcp], BST96_13135 [mcp], BST96_13155 [mcp], BST96_15380 [mcp], BST96_16020 [mcp]) + BST96_11320 [cheW] group (BST96_11320 [cheW], BST96_11325 [cheW], BST96_13165 [cheW], BST96_13170 [cheW], BST96_15735 [cheW], BST96_15740 [cheW]) -> BST96_03570 [cheY] group (BST96_03570 [cheY], BST96_11300 [cheY], BST96_13180 [cheY], BST96_15700 [cheY]); BST96_13140 [cheB]/BST96_15715 [cheB]; BST96_02450 [cheV]/BST96_17085 [cheV] (phosphorylation)
* BST96_13140 [cheB]/BST96_15715 [cheB] -| BST96_04560 [mcp] group (demethylation)
* BST96_02445 [cheR]/BST96_11330 [cheR]/BST96_13150 [cheR] -> BST96_04560 [mcp] group (methylation)
* BST96_06055 [chpA] -> BST96_06050 [chpB] (phosphorylation)
* BST96_06050 [chpB] -| BST96_06065 [pilJ] (demethylation)
* BST96_06060 [pilK] -> BST96_06065 [pilJ] (methylation)
* BST96_08465 [algZ] -> BST96_08470 [algR] (phosphorylation)
* BST96_12475 [rpoN] => BST96_02340 [flrB]
* BST96_02340 [flrB] -> BST96_02335 [flrC] (phosphorylation)
* BST96_11090 [regB] -> BST96_11085 [regA] (phosphorylation)
* BST96_11085 [regA] => BST96_02860 [CYC] group (BST96_02860 [CYC], BST96_04230 [CYC], BST96_04360 [CYC], BST96_04410 [CYC]); BST96_12560 [UQCRFS1]; BST96_12565 [CYTB]; BST96_11815 [ccoN]; BST96_11820 [ccoO]; BST96_11825 [ccoQ]; BST96_11830 [ccoP]
* BST96_11280 [two-component system, sensor histidine kinase] -> BST96_15630 [hptB] (phosphorylation)
* BST96_15630 [hptB] -> BST96_13915 [hsbR]/BST96_15625 [hsbR] (phosphorylation)
* BST96_13915 [hsbR]/BST96_15625 [hsbR] -| BST96_07140 [hsbA]/BST96_13130 [hsbA]/BST96_15620 [hsbA] (phosphorylation)
* BST96_07140 [hsbA]/BST96_13130 [hsbA]/BST96_15620 [hsbA] -| BST96_02460 [flgM]
* BST96_02460 [flgM] -| fliA

Genes
* BST96_19865: PAS domain-containing sensor histidine kinase [K07636; EC 2.7.13.3]
* BST96_19870: phosphate regulon transcriptional regulatory protein PhoB [K07657]
* BST96_19860: phosphate-binding protein [K02040]
* BST96_15895: hypothetical protein [K07637; EC 2.7.13.3]
* BST96_15900: DNA-binding response regulator [K07660]
* BST96_20170: hypothetical protein [K07640; EC 2.7.13.3]
* BST96_06155: hypothetical protein [K04771; EC 3.4.21.107]
* BST96_00765: hypothetical protein [K07642; EC 2.7.13.3]
* BST96_00770: two-component system response regulator BaeR [K07664]
* BST96_01035: mononuclear molybdenum enzyme YedY [K07147; EC 1.8.-.-]
* BST96_01030: sulfoxide reductase heme-binding subunit YedZ [K17247]
* BST96_00695: hypothetical protein [K02406]
* BST96_02005: hypothetical protein [K02406]
* BST96_02360: hypothetical protein [K02406]
* fliA (BST96_15695): RNA polymerase sigma factor FliA [K02405]
* BST96_04660: flagellar motor protein PomA [K02556]
* motC (BST96_15720): flagellar motor protein [K02556]
* BST96_08005: cytochrome B [K02259; EC 1.17.99.9]
* BST96_07625: chromosomal replication initiation protein DnaA [K02313]
* BST96_02150: CoA ester lyase [K01644; EC 4.1.3.34]
* BST96_08465: histidine kinase [K08082; EC 2.7.13.3]
* BST96_08470: DNA-binding response regulator [K08083]
* BST96_12105: hypothetical protein [K07678; EC 2.7.13.3]
* BST96_03635: carbon storage regulator [K03563]
* BST96_04470: carbon storage regulator [K03563]
* BST96_09205: carbon storage regulator [K03563]
* BST96_10680: carbon storage regulator [K03563]
* BST96_11095: hypothetical protein [K03563]
* BST96_11210: carbon storage regulator [K03563]
* BST96_12170: carbon storage regulator [K03563]
* BST96_12210: carbon storage regulator [K03563]
* BST96_14840: carbon storage regulator [K03563]
* BST96_15915: carbon storage regulator [K03563]
* BST96_19475: carbon storage regulator [K03563]
* BST96_04935: hypothetical protein [K07346]
* BST96_13200: [protein-PII] uridylyltransferase [K00990; EC 2.7.7.59]
* BST96_05275: two-component system sensor histidine kinase NtrB [K07708; EC 2.7.13.3]
* BST96_05280: nitrogen regulation protein NR(I) [K07712]
* BST96_02510: glutamine synthetase [K01915; EC 6.3.1.2]
* BST96_04725: glutamine synthetase [K01915; EC 6.3.1.2]
* BST96_05250: glutamine synthetase [K01915; EC 6.3.1.2]
* BST96_05265: type I glutamate--ammonia ligase [K01915; EC 6.3.1.2]
* BST96_18745: glutamine synthetase [K01915; EC 6.3.1.2]
* BST96_02560: hypothetical protein [K00626; EC 2.3.1.9]
* BST96_02625: hypothetical protein [K00626; EC 2.3.1.9]
* BST96_02700: acetyl-CoA acetyltransferase [K00626; EC 2.3.1.9]
* BST96_02925: acetyl-CoA acetyltransferase [K00626; EC 2.3.1.9]
* BST96_09085: hypothetical protein [K00626; EC 2.3.1.9]
* BST96_16965: acetyl-CoA acetyltransferase [K00626; EC 2.3.1.9]
* BST96_18985: acetyl-CoA acetyltransferase [K00626; EC 2.3.1.9]
* BST96_01100: hypothetical protein [K02668; EC 2.7.13.3]
* BST96_01105: sigma-54-dependent Fis family transcriptional regulator [K02667]
* BST96_12475: RNA polymerase factor sigma-54 [K03092]
* BST96_02250: hypothetical protein [K02650]
* BST96_02445: chemotaxis protein [K00575; EC 2.1.1.80]
* BST96_11330: hypothetical protein [K00575; EC 2.1.1.80]
* BST96_13150: chemotaxis protein CheR [K00575; EC 2.1.1.80]
* BST96_04560: hypothetical protein [K03406]
* BST96_04855: hypothetical protein [K03406]
* BST96_05965: hypothetical protein [K03406]
* BST96_07465: hypothetical protein [K03406]
* BST96_11295: hypothetical protein [K03406]
* BST96_11315: hypothetical protein [K03406]
* BST96_13135: hypothetical protein [K03406]
* BST96_13155: methyl-accepting chemotaxis protein [K03406]
* BST96_15380: hypothetical protein [K03406]
* BST96_16020: chemotaxis protein [K03406]
* BST96_11320: hypothetical protein [K03408]
* BST96_11325: hypothetical protein [K03408]
* BST96_13165: chemotaxis protein CheW [K03408]
* BST96_13170: chemotaxis protein CheW [K03408]
* BST96_15735: hypothetical protein [K03408]
* BST96_15740: chemotaxis protein CheW [K03408]
* BST96_11310: hypothetical protein [K03407; EC 2.7.13.3]
* BST96_15710: chemotaxis protein CheA [K03407; EC 2.7.13.3]
* BST96_03570: hypothetical protein [K03413]
* BST96_11300: two-component system response regulator [K03413]
* BST96_13180: response regulator [K03413]
* BST96_15700: response regulator [K03413]
* BST96_13140: chemotaxis response regulator protein-glutamate methylesterase [K03412; EC 3.1.1.61, 3.5.1.44]
* BST96_15715: chemotaxis response regulator protein-glutamate methylesterase [K03412; EC 3.1.1.61, 3.5.1.44]
* BST96_02450: chemotaxis protein CheW [K03415]
* BST96_17085: chemotaxis protein CheW [K03415]
* BST96_06060: hypothetical protein [K02661]
* BST96_06065: chemotaxis protein [K02660]
* BST96_06070: chemotaxis protein CheW [K02659]
* BST96_06055: hypothetical protein [K06596]
* BST96_06080: pilus assembly protein PilG [K02657]
* BST96_06075: two-component system response regulator [K02658]
* BST96_06050: hypothetical protein [K06597]
* BST96_06045: chemotaxis protein CheW [K06598]
* BST96_04545: hypothetical protein [K11688]
* BST96_08355: ABC transporter substrate-binding protein [K11688]
* BST96_04555: hypothetical protein [K11689]
* BST96_07230: C4-dicarboxylate ABC transporter permease [K11689]
* BST96_04550: hypothetical protein [K11690]
* BST96_07235: C4-dicarboxylate ABC transporter [K11690]
* BST96_02340: PAS domain-containing sensor histidine kinase [K10942; EC 2.7.13.3]
* BST96_02335: sigma-54-dependent Fis family transcriptional regulator [K10943]
* BST96_05570: transcriptional regulator Crp [K10914]
* BST96_12010: hypothetical protein [K10914]
* BST96_13560: hypothetical protein [K10914]
* BST96_15140: Crp/Fnr family transcriptional regulator [K10914]
* BST96_14050: glutaminase [K01425; EC 3.5.1.2]
* BST96_11090: ATP-binding protein [K15011; EC 2.7.13.3]
* BST96_11085: two-component system response regulator [K15012]
* BST96_12560: ubiquinol-cytochrome c reductase iron-sulfur subunit [K00411; EC 7.1.1.8]
* BST96_12565: ubiquinol-cytochrome C reductase [K00412]
* BST96_02860: hypothetical protein [K08738]
* BST96_04230: hypothetical protein [K08738]
* BST96_04360: hypothetical protein [K08738]
* BST96_04410: hypothetical protein [K08738]
* BST96_11815: cytochrome-c oxidase, cbb3-type subunit I [K00404; EC 7.1.1.9]
* BST96_11820: cytochrome-c oxidase, cbb3-type subunit II [K00405]
* BST96_11825: cbb3-type cytochrome C oxidase subunit 3 [K00407]
* BST96_11830: cytochrome-c oxidase, cbb3-type subunit III [K00406]
* BST96_06800: hypothetical protein [K12340]
* BST96_16140: hypothetical protein [K12340]
* BST96_08060: hypothetical protein [K01991]
* BST96_10480: sugar ABC transporter substrate-binding protein [K01991]
* BST96_18045: phosphotyrosine protein phosphatase [K25307; EC 3.1.3.48]
* BST96_08085: UDP-N-acetylglucosamine 2-epimerase (non-hydrolyzing) [K01791; EC 5.1.3.14]
* BST96_08090: UDP-N-acetyl-D-mannosamine dehydrogenase [K02472; EC 1.1.1.336]
* BST96_06505: hypothetical protein [K07165]
* BST96_06580: hypothetical protein [K07165]
* BST96_06625: hypothetical protein [K07165]
* BST96_06660: hypothetical protein [K07165]
* BST96_11280: hypothetical protein [K20975; EC 2.7.13.3]
* BST96_15630: hypothetical protein [K20976]
* BST96_13915: hypothetical protein [K20977]
* BST96_15625: fused response regulator/phosphatase [K20977]
* BST96_07140: hypothetical protein [K20978]
* BST96_13130: anti-anti-sigma factor [K20978]
* BST96_15620: anti-anti-sigma factor [K20978]
* BST96_02460: flagellar biosynthesis anti-sigma factor FlgM [K02398]

Name of this pathway: Two-component system - Oceanicoccus sagamiensis
KEGG pathway osg02020
Class: Environmental Information Processing > Signal transduction

Two-component signal transduction systems enable bacteria to sense, respond, and adapt to changes in their environment or in their intracellular state. Each two-component system consists of a sensor protein-histidine kinase (HK) and a response regulator (RR). In the prototypical two-component pathway, the sensor HK phosphorylates its own conserved His residue in response to a signal(s) in the environment. Subsequently, the phosphoryl group of HK is transferred onto a specific Asp residue on the RR. The activated RR can then effect changes in cellular physiology, often by regulating gene expression. Two-component pathways thus often enable cells to sense and respond to stimuli by inducing changes in transcription.
